Peroxisome - Oryx dammah (scimitar-horned oryx)
KEGG pathway oda04146
Organism: Oryx dammah (scimitar-horned oryx) (Eukaryotes > Animals > Mammals > Artiodactyla)
Genes are placed on KEGG's reference pathway by orthology. The organism may not use every step.
Class: Cellular Processes > Transport and catabolism

[Interactions and regulation (reference wiring, genes placed by orthology)]
PEX1 is linked to PEX6 (relation type not given).
PEX6 is linked to PEX26 (relation type not given).
PEX7 is linked to PEX5/PEX5L (relation type not given).
PEX5/PEX5L is linked to PEX14 (relation type not given).
PEX13 is linked to PEX14 (relation type not given).

[Genes]
IDH1 (120854551): isocitrate dehydrogenase [NADP] cytoplasmic [K00031; EC 1.1.1.42]
IDH2 (120875603): isocitrate dehydrogenase [NADP], mitochondrial [K00031; EC 1.1.1.42]
XDH (120851644): xanthine dehydrogenase/oxidase isoform X1 [K00106; EC 1.17.1.4, 1.17.3.2]
ACOX3 (120861803): peroxisomal acyl-coenzyme A oxidase 3 isoform X1 [K00232; EC 1.3.3.6]
ACOX1 (120866737): peroxisomal acyl-coenzyme A oxidase 1 isoform X1 [K00232; EC 1.3.3.6]
DDO (120862507): D-aspartate oxidase isoform X1 [K00272; EC 1.4.3.1]
DAO (120871190): D-amino-acid oxidase [K00273; EC 1.4.3.3]
PIPOX (120866274): peroxisomal sarcosine oxidase isoform X1 [K00306; EC 1.5.3.1, 1.5.3.7]
PAOX (120873814): N1-acetylpolyamine oxidase [K00308; EC 1.5.3.13]
CRAT (120852073): carnitine O-acetyltransferase [K00624; EC 2.3.1.7]
GNPAT (120865452): dihydroxyacetone phosphate acyltransferase [K00649; EC 2.3.1.42]
120863959: bile acid-CoA:amino acid N-acyltransferase [K00659; EC 2.3.1.65, 3.1.2.27, 3.1.2.2]
AGPS (120853955): alkyldihydroxyacetonephosphate synthase [K00803; EC 2.5.1.26]
AGXT (120856667): serine--pyruvate aminotransferase [K00830; EC 2.6.1.44, 2.6.1.45, 2.6.1.51]
MVK (120871179): mevalonate kinase [K00869; EC 2.7.1.36]
MLYCD (120873237): malonyl-CoA decarboxylase, mitochondrial [K01578; EC 4.1.1.9]
HMGCL (120855066): hydroxymethylglutaryl-CoA lyase, mitochondrial isoform X1 [K01640; EC 4.1.3.4]
HMGCLL1 (120869880): 3-hydroxymethyl-3-methylglutaryl-CoA lyase, cytoplasmic [K01640; EC 4.1.3.4]
AMACR (120879322): alpha-methylacyl-CoA racemase [K01796; EC 5.1.99.4]
ACSL3 (120854467): long-chain-fatty-acid--CoA ligase 3 [K01897; EC 6.2.1.3]
ACSL6 (120864732): long-chain-fatty-acid--CoA ligase 6 isoform X1 [K01897; EC 6.2.1.3]
ACSL1 (120865725): long-chain-fatty-acid--CoA ligase 1 isoform X1 [K01897; EC 6.2.1.3]
ACSL5 (120873899): long-chain-fatty-acid--CoA ligase 5 isoform X1 [K01897; EC 6.2.1.3]
ACSL4 (120881386): long-chain-fatty-acid--CoA ligase 4 isoform X1 [K01897; EC 6.2.1.3]
NUDT12 (120863472): NAD+ diphosphatase [K03426; EC 3.6.1.22]
NUDT13 (120865297): NAD+ diphosphatase [K03426; EC 3.6.1.22]
CAT (120876868): catalase [K03781; EC 1.11.1.6]
SOD2 (120862810): superoxide dismutase, Fe-Mn family [K04564; EC 1.15.1.1]
SOD1 (120854180): superoxide dismutase, Cu-Zn family [K04565; EC 1.15.1.1]
120855806: superoxide dismutase, Cu-Zn family [K04565; EC 1.15.1.1]
ABCD1 (120881805): ATP-binding cassette sub-family D member 1 isoform X1 [K05675; EC 7.6.2.4]
ABCD2 (120857757): ATP-binding cassette sub-family D member 2 [K05676; EC 7.6.2.4]
ABCD3 (120856842): ATP-binding cassette sub-family D member 3 isoform X1 [K05677; EC 7.6.2.4]
ABCD4 (120852726): lysosomal cobalamin transporter ABCD4 isoform X1 [K05678; EC 7.6.2.8]
CROT (120878099): carnitine O-octanoyltransferase [K05940; EC 2.3.1.137]
120853559: peroxin-2 [K06664; EC 2.3.2.27, 2.3.2.36]
PEX2 (120878911): peroxin-2 [K06664; EC 2.3.2.27, 2.3.2.36]
ACAA1 (120867826): acetyl-CoA acyltransferase 1 [K07513; EC 2.3.1.16]
EHHADH (120872222): peroxisomal bifunctional enzyme [K07514; EC 4.2.1.17, 1.1.1.35, 5.3.3.8]
PECR (120854515): peroxisomal trans-2-enoyl-CoA reductase [K07753; EC 1.3.1.38]
SLC27A2 (120852974): very long-chain acyl-CoA synthetase [K08746; EC 6.2.1.-, 6.2.1.3]
SCP2 (120856133): sterol carrier protein 2 [K08764; EC 2.3.1.176]
ACOX2 (120867983): 3alpha,7alpha,12alpha-trihydroxy-5beta-cholestanoyl-CoA 24-hydroxylase [K10214; EC 1.17.99.3]
120853453: dehydrogenase/reductase SDR family member 4 [K11147; EC 1.1.-.-]
PRDX5 (120874690): peroxiredoxin 5 [K11187; EC 1.11.1.24]
HAO2 (120856001): (S)-2-hydroxy-acid oxidase [K11517; EC 1.1.3.15]
HAO1 (120868910): (S)-2-hydroxy-acid oxidase [K11517; EC 1.1.3.15]
ACOT8 (120869518): acyl-CoA thioesterase 8 [K11992; EC 3.1.2.27]
HACL1 (120880360): 2-hydroxyacyl-CoA lyase [K12261; EC 4.1.2.63]
HSD17B4 (120864671): (3R)-3-hydroxyacyl-CoA dehydrogenase / 3a,7a,12a-trihydroxy-5b-cholest-24-enoyl-CoA hydratase / enoyl-CoA hydratase 2 [K12405; EC 1.1.1.-, 4.2.1.107, 4.2.1.119]
ECH1 (120872416): Delta3,5-Delta2,4-dienoyl-CoA isomerase [K12663; EC 5.3.3.21]
DECR2 (120854962): 2,4-dienoyl-CoA reductase [(3E)-enoyl-CoA-producing], peroxisomal [K13237; EC 1.3.1.124]
ECI2 (120869971): Delta3-Delta2-enoyl-CoA isomerase [K13239; EC 5.3.3.8]
NOS2 (120866313): nitric oxide synthase, inducible isoform X1 [K13241; EC 1.14.13.39]
PMVK (120855751): phosphomevalonate kinase [K13273; EC 2.7.4.2]
PRDX1 (120856246): peroxiredoxin-1 [K13279; EC 1.11.1.24]
GSTK1 (120877699): glutathione S-transferase kappa 1 [K13299; EC 2.5.1.18]
PEX16 (120876926): peroxin-16 [K13335]
PEX3 (120862562): peroxisomal biogenesis factor 3 [K13336]
PEX19 (120855578): peroxin-19 [K13337]
PEX1 (120877858): peroxisome biogenesis factor 1 [K13338; EC 3.6.4.-]
PEX6 (120870110): peroxisome biogenesis factor 6 [K13339; EC 3.6.4.-]
PEX26 (120857827): peroxin-26 [K13340]
PEX7 (120863071): peroxin-7 [K13341]
PEX5 (120858760): peroxisomal biogenesis factor 5 isoform X1 [K13342]
PEX5L (120871500): PEX5-related protein isoform X1 [K13342]
PEX14 (120880203): peroxisomal membrane protein PEX14 isoform X1 [K13343]
PEX13 (120851421): peroxin-13 [K13344]
PEX12 (120866372): peroxin-12 [K13345]
PEX10 (120880649): peroxin-10 [K13346; EC 2.3.2.27]
PXMP2 (120871534): peroxisomal membrane protein 2 [K13347]
MPV17 (120851558): protein Mpv17 [K13348]
MPV17L2 (120864241): protein Mpv17 [K13348]
MPV17L (120875098): Mpv17-like protein [K13349]
PXMP4 (120868703): peroxisomal membrane protein 4 [K13350]
PEX11A (120875632): peroxisomal membrane protein 11A isoform X1 [K13351]
PEX11B (120855962): peroxisomal membrane protein 11B [K13352]
PEX11G (120863916): peroxisomal membrane protein 11C isoform X1 [K13353]
120851882: LOW QUALITY PROTEIN: peroxisomal membrane protein PMP34-like [K13354]
SLC25A17 (120857607): peroxisomal membrane protein PMP34 isoform X1 [K13354]
NUDT19 (120873106): acyl-coenzyme A diphosphatase NUDT19, mitochondrial [K13355; EC 3.6.1.77]
NUDT7 (120872828): peroxisomal coenzyme A diphosphatase NUDT7 [K17879; EC 3.6.1.77]
